Aromatic Compounds Degradation, Toluene Pathway in Polynucleobacter cosmopolitanus MWH MoIso2
Subsystem of EMBL GEMs Polynucleobacter cosmopolitanus MWH MoIso2, a genome-scale metabolic model of Polynucleobacter cosmopolitanus MWH MoIso2. It holds 17 reactions and 6 genes.
The model file names no subsystems; reactions are grouped by the subsystem or pathway that their identifiers have in BiGG, VMH, KEGG or MetaCyc, so a group may be only a fragment of its pathway.

1. Catechol 2 3 dioxygenase, EC 1.13.11.2
   O2 + Catechol → 2-Hydroxymuconate semialdehyde  (cytosol)
   Genes: WP_089515085.1

2. 2 Hydroxymuconate semialdehyde, EC 1.2.1.85
   H2O + NAD+ + 2-Hydroxymuconate semialdehyde → 3 H+ + NADH + 2-Hydroxymuconate  (cytosol)
   Genes: WP_089515099.1

3. 4 oxalocrotonate tautomerase, EC 5.3.2.6
   2-Hydroxymuconate ⇌ 4-oxalocrotonate  (cytosol)
   Genes: WP_089515093.1

4. 4 oxalocrotonate decarboxylase
   H+ + 4-oxalocrotonate → CO2 + 2-Oxopent-4-enoate  (cytosol)

5. 2 hydroxymuconic semi aldehyde, EC 3.7.1.9
   H2O + 2-Hydroxymuconate semialdehyde → Formate + 2 H+ + 2-Oxopent-4-enoate  (cytosol)
   Genes: WP_089515094.1

6. Toluene monooxygenase  pWW0, EC 1.14.13.-
   H+ + NADH + O2 + P-methyltoluene → H2O + NAD+ + 4-methylbenzyl alcohol  (cytosol)

7. Benzyl alcohol dehydrogenase, EC 1.1.1.90
   NAD+ + 4-methylbenzyl alcohol → H+ + NADH + P-methylbenzaldehyde  (cytosol)

8. Benzaldehyde dehydrogenase, EC 1.2.1.28, 1.2.1.3, 1.2.1.7
   H2O + NAD+ + P-methylbenzaldehyde → 2 H+ + NADH + P-toluate  (cytosol)

9. Benzoate 1 2 dioxygenase, EC 1.14.12.-
   H+ + NADH + O2 + P-toluate → NAD+ + Cis-1,2-Dihydroxy-4-methylcyclohexa-3,5-diene-1-carboxylate  (cytosol)

10. 1 2 dihydrodihydroxybenzoate dehydrogenase, EC 1.3.1.67
   NAD+ + Cis-1,2-Dihydroxy-4-methylcyclohexa-3,5-diene-1-carboxylate → CO2 + NADH + 4-Methylcatechol  (cytosol)

11. Catechol 2 3 dioxygenase, EC 1.13.11.2
   O2 + 4-Methylcatechol → H+ + 2-Hydroxy-5-methyl-cis,cis-muconic semialdehyde  (cytosol)
   Genes: WP_089515085.1

12. 2 Hydroxymuconate semialdehyde, EC 1.2.1.85
   H2O + NAD+ + 2-Hydroxy-5-methyl-cis,cis-muconic semialdehyde → 2 H+ + NADH + 2-Hydroxy-5-methyl-cis,cis-muconate  (cytosol)
   Genes: WP_089515099.1

13. 4 oxalocrotonate tautomerase  pXylene, EC 5.3.2.6
   2-Hydroxy-5-methyl-cis,cis-muconate ⇌ 2-oxo-5-methyl-cis-muconate  (cytosol)
   Genes: WP_089515093.1

14. 4 oxalocrotonate decarboxylase p xylene, EC 4.1.1.77
   H+ + 2-oxo-5-methyl-cis-muconate → CO2 + 2-Hydroxy-cis-hex-2,4-dienoate  (cytosol)

15. 2 oxopent 4 enoate hydratase p xylene, EC 4.2.1.132
   H2O + 2-Hydroxy-cis-hex-2,4-dienoate → 4-Hydroxy-2-oxohexanoic acid  (cytosol)
   Genes: WP_089515088.1

16. 4-hydroxy-2-oxopentanoate aldolase(p-xylene), EC 4.1.3.43
   4-Hydroxy-2-oxohexanoic acid → Propanal + Pyruvate  (cytosol)
   Genes: WP_089515102.1

17. 2 hydroxymuconic semi aldehyde  p xylene, EC 3.7.1.9
   H2O + 2-Hydroxy-5-methyl-cis,cis-muconic semialdehyde → Formate + H+ + 2-Hydroxy-cis-hex-2,4-dienoate  (cytosol)
   Genes: WP_089515094.1